Organism: Ophiocordyceps sinensis. Proteins placed by automatic annotation (unreviewed entries).

Sub-pathway: 2-hydroxy-3-oxobutyl phosphate from D-ribulose 5-phosphate
Step 1 of 1: 3,4-dihydroxy-2-butanone-4-phosphate synthase (EC 4.1.99.12). Genes: G6O67_008104 (A0A8H4LTL4)
  D-ribulose 5-phosphate = (2S)-2-hydroxy-3-oxobutyl phosphate + formate + H(+) [RHEA:18457]

Sub-pathway: riboflavin from 2-hydroxy-3-oxobutyl phosphate and 5-amino-6-(D-ribitylamino)uracil
Step 1 of 2: 6,7-dimethyl-8-ribityllumazine synthase (EC 2.5.1.78). Genes: G6O67_002526 (A0A8H4V7K6)
  (2S)-2-hydroxy-3-oxobutyl phosphate + 5-amino-6-(D-ribitylamino)uracil = 6,7-dimethyl-8-(1-D-ribityl)lumazine + phosphate + 2 H2O + H(+) [RHEA:26152]

Pathway: riboflavin biosynthesis (cofactor biosynthesis) in Ophiocordyceps sinensis.
